pAo_NRRL_3483 (panAsp-GEM): Glycerol metabolism
Organism: Aspergillus oryzae
12 reactions and 20 genes.

- ATP + glycerone -> ADP + glycerone phosphate in the cytoplasm. Dihydroxyacetone kinase (EC 2.7.1.29), encoded by cluster_5936.
- NADH + glycerone phosphate -> sn-glycerol 3-phosphate + NAD(+) in the cytoplasm. Glycerol 3-phosphate dehydrogenase (EC 1.1.1.8), encoded by cluster_681 or cluster_84.
- glycerol + NAD(+) -> glycerone + NADH in the cytoplasm. Glycerol dehydrogenase (EC 1.1.1.6), encoded by cluster_11216 or cluster_13028 or cluster_13154 or cluster_7141.
- glycerone + NADPH -> glycerol + NADP(+) in the cytoplasm. Glycerol dehydrogenase (NADP) (EC 1.1.1.72), encoded by cluster_11862.
- glycerol + NADP(+) <-> D-glyceraldehyde + NADPH in the cytoplasm. NADP-dependent alcohol dehydrogenase (EC 1.1.1.2), encoded by cluster_11667 or cluster_1855.
- D-glyceraldehyde + NADPH -> glycerol + NADP(+) in the cytoplasm. Glycerol dehydrogenase (NADP) (EC 1.1.1.72), encoded by cluster_11862.
- glycerol + oxygen -> D-glyceraldehyde + hydrogen peroxide in the cytoplasm. Alcohol oxidase (EC 1.1.3.13), encoded by cluster_4681 or cluster_8387.
- glycerol + NAD(+) <-> D-glyceraldehyde + NADH in the cytoplasm. NAD-dependent alcohol dehydrogenase (EC 1.1.1.1), encoded by cluster_2497 or cluster_3742 or cluster_5076 or cluster_9989.
- glycerol + oxygen -> glycerone + hydrogen peroxide in the cytoplasm. Alcohol oxidase (EC 1.1.3.13), encoded by cluster_4681 or cluster_8387.
- ATP + glycerol -> ADP + sn-glycerol 3-phosphate in the cytoplasm. Glycerol kinase (EC 2.7.1.30), encoded by cluster_6039.
- sn-glycerol 3-phosphate [cytoplasm] + FAD [mitochondrion] -> glycerone phosphate [cytoplasm] + FADH2 [mitochondrion]. Glycerol-3-phosphate dehydrogenase (EC 1.1.99.5), encoded by cluster_4553 or cluster_9621.
- sn-glycerol 3-phosphate + H2O -> glycerol + phosphate in the cytoplasm. Glycerol 3-phosphatase (EC 3.1.3.21), encoded by cluster_15435.